One subsystem of EMBL GEMs Halomonas lutea DSM 23508, a genome-scale metabolic model of Halomonas lutea DSM 23508: 173 reactions and 26 genes (part 1 of 2).
The model file names no subsystems; reactions are grouped by the subsystem or pathway that their identifiers have in BiGG, VMH, KEGG or MetaCyc, so a group may be only a fragment of its pathway.

- Dodecanoyl-ACP (n-C12:0ACP) + H+ + Phosphate => Acyl carrier protein + Dodecanoly-phosphate (n-C12:0) in the cytosol. Acyl-(acyl carrier protein):phosphate acyltransferase (C12:0), encoded by WP_011506901.1 and WP_019018657.1.
- Dodecanoly-phosphate (n-C12:0) + Glycerol 3-phosphate => 1-dodecanoyl-sn-glycerol 3-phosphate + H+ + Phosphate in the cytosol. Acyl-phosphate:glycerol-3-phosphate acyltransferase (C12:0), encoded by WP_019016869.1.
- 1-dodecanoyl-sn-glycerol 3-phosphate + Dodecanoyl-ACP (n-C12:0ACP) => Acyl carrier protein + 1,2-didodecanoyl-sn-glycerol 3-phosphate in the cytosol. 1-tetradecanoyl-sn-glycerol 3-phosphate O-acyltransferase (n-C12:0) (EC 2.3.1.51), encoded by WP_019020283.1.
- CTP + H+ + 1,2-didodecanoyl-sn-glycerol 3-phosphate => CDP-1,2-didodecanoylglycerol + Diphosphate in the cytosol. CDP-diacylglycerol synthetase (n-C12:0) (EC 2.7.7.41), encoded by WP_019019604.1.
- CDP-1,2-didodecanoylglycerol + Glycerol 3-phosphate => CMP + H+ + Phosphatidylglycerophosphate (didodecanoyl, n-C12:0) in the cytosol. Phosphatidylglycerol synthase (n-C12:0) (EC 2.7.8.5), encoded by WP_019018245.1.
- H2O + Phosphatidylglycerophosphate (didodecanoyl, n-C12:0) => Phosphatidylglycerol (didodecanoyl, n-C12:0) + Phosphate in the cytosol. Phosphatidylglycerol phosphate phosphatase (n-C14:0) (EC 3.1.3.27), encoded by WP_019017167.1.
- CDP-1,2-didodecanoylglycerol + L-Serine => CMP + H+ + Phosphatidylserine (didodecanoyl, n-C12:0) in the cytosol. Phosphatidylserine syntase (n-C12:0) (EC 2.7.8.8), encoded by WP_019020236.1.
- H+ + Phosphatidylserine (didodecanoyl, n-C12:0) => CO2 + Phosphatidylethanolamine (didodecanoyl, n-C12:0) in the cytosol. Phosphatidylserine decarboxylase (n-C12:0) (EC 4.1.1.65), encoded by WP_019017239.1.
- H2O + 1,2-didodecanoyl-sn-glycerol 3-phosphate => 1,2-Diacyl-sn-glycerol (didodecanoyl, n-C12:0) + Phosphate in the cytosol. Phosphatidate phosphatase (n-C12:0), no gene assigned.
- 1,2-Diacyl-sn-glycerol (didodecanoyl, n-C12:0) + ATP => ADP + H+ + 1,2-didodecanoyl-sn-glycerol 3-phosphate in the cytosol. Diacylglycerol kinase (n-C12:0), encoded by WP_019017320.1 or WP_019019697.1.
- Dodecanoly-phosphate (n-C12:0) + H2O => Dodecanoate (n-C12:0) + 2 H+ + Phosphate in the cytosol. Acylphosphatase (C12:0), encoded by WP_019017644.1.
- 2-Acyl-sn-glycero-3-phosphoethanolamine (n-C12:0) + ATP + Dodecanoate (n-C12:0) => AMP + Phosphatidylethanolamine (didodecanoyl, n-C12:0) + Diphosphate in the cytosol. 2-acyl-glycerophospho-ethanolamine acyltransferase (n-C12:0), encoded by WP_019019536.1.
- 2-Acyl-sn-glycero-3-phosphoglycerol (n-C12:0) + ATP + Dodecanoate (n-C12:0) => AMP + Phosphatidylglycerol (didodecanoyl, n-C12:0) + Diphosphate in the cytosol. 2-acyl-glycerophospho-glycerol acyltransferase (n-C12:0), encoded by WP_019019536.1.
- H+ + Myristoyl-ACP (n-C14:0ACP) + Phosphate => Acyl carrier protein + Tetradecanoyl-phosphate (n-C14:0) in the cytosol. Acyl-(acyl carrier protein):phosphate acyltransferase (C14:0), encoded by WP_011506901.1 and WP_019018657.1.
- Glycerol 3-phosphate + Tetradecanoyl-phosphate (n-C14:0) => 1-tetradecanoyl-sn-glycerol 3-phosphate + H+ + Phosphate in the cytosol. Acyl-phosphate:glycerol-3-phosphate acyltransferase (C14:0), encoded by WP_019016869.1.
- 1-tetradecanoyl-sn-glycerol 3-phosphate + Myristoyl-ACP (n-C14:0ACP) => Acyl carrier protein + 1,2-ditetradecanoyl-sn-glycerol 3-phosphate in the cytosol. 1-tetradecanoyl-sn-glycerol 3-phosphate O-acyltransferase (n-C14:0) (EC 2.3.1.51), encoded by WP_019020283.1.
- CTP + H+ + 1,2-ditetradecanoyl-sn-glycerol 3-phosphate => CDP-1,2-ditetradecanoylglycerol + Diphosphate in the cytosol. CDP-diacylglycerol synthetase (n-C14:0) (EC 2.7.7.41), no gene assigned.
- CDP-1,2-ditetradecanoylglycerol + Glycerol 3-phosphate => CMP + H+ + Phosphatidylglycerophosphate (ditetradecanoyl, n-C14:0) in the cytosol. Phosphatidylglycerol synthase (n-C14:0), encoded by WP_019018245.1.
- CDP-1,2-ditetradecanoylglycerol + L-Serine => CMP + H+ + Phosphatidylserine (ditetradecanoyl, n-C14:0) in the cytosol. Phosphatidylserine syntase (n-C14:0), no gene assigned.
- H+ + Phosphatidylserine (ditetradecanoyl, n-C14:0) => CO2 + Phosphatidylethanolamine (ditetradecanoyl, n-C14:0) in the cytosol. Phosphatidylserine decarboxylase (n-C14:0), no gene assigned.
- H2O + 1,2-ditetradecanoyl-sn-glycerol 3-phosphate => 1,2-Diacyl-sn-glycerol (ditetradecanoyl, n-C14:0) + Phosphate in the cytosol. Phosphatidate phosphatase (n-C14:0), no gene assigned.
- 1,2-Diacyl-sn-glycerol (ditetradecanoyl, n-C14:0) + ATP => ADP + H+ + 1,2-ditetradecanoyl-sn-glycerol 3-phosphate in the cytosol. Diacylglycerol kinase (n-C14:0), encoded by WP_019017320.1 or WP_019019697.1.
- H2O + Tetradecanoyl-phosphate (n-C14:0) => 2 H+ + Phosphate + Tetradecanoate (n-C14:0) in the cytosol. Acylphosphatase (C14:0), encoded by WP_019017644.1.
- 2-Acyl-sn-glycero-3-phosphoethanolamine (n-C14:0) + ATP + Tetradecanoate (n-C14:0) => AMP + Phosphatidylethanolamine (ditetradecanoyl, n-C14:0) + Diphosphate in the cytosol. 2-acyl-glycerophospho-ethanolamine acyltransferase (n-C14:0), encoded by WP_019019536.1.
- 2-Acyl-sn-glycero-3-phosphoglycerol (n-C14:0) + ATP + Tetradecanoate (n-C14:0) => AMP + Phosphatidylglycerol (ditetradecanoyl, n-C14:0) + Diphosphate in the cytosol. 2-acyl-glycerophospho-glycerol acyltransferase (n-C14:0), encoded by WP_019019536.1.
- H+ + Phosphate + Cis-tetradec-7-enoyl-[acyl-carrier protein] (n-C14:1) => Acyl carrier protein + Tetradecanoyl-phosphate (n-C14:1) in the cytosol. Acyl-(acyl carrier protein):phosphate acyltransferase (C14:1), encoded by WP_011506901.1 and WP_019018657.1.
- Glycerol 3-phosphate + Tetradecanoyl-phosphate (n-C14:1) => 1-tetradec-7-enoyl-sn-glycerol 3-phosphate + H+ + Phosphate in the cytosol. Acyl-phosphate:glycerol-3-phosphate acyltransferase (C14:1), encoded by WP_019016869.1.
- 1-tetradec-7-enoyl-sn-glycerol 3-phosphate + Cis-tetradec-7-enoyl-[acyl-carrier protein] (n-C14:1) => Acyl carrier protein + 1,2-ditetradec-7-enoyl-sn-glycerol 3-phosphate in the cytosol. 1-tetradec-7-enoyl-sn-glycerol 3-phosphate O-acyltransferase (n-C14:1) (EC 2.3.1.51), encoded by WP_019020283.1.
- CTP + H+ + 1,2-ditetradec-7-enoyl-sn-glycerol 3-phosphate => CDP-1,2-ditetradec-7-enoylglycerol + Diphosphate in the cytosol. CDP-diacylglycerol synthetase (n-C14:1) (EC 2.7.7.41), no gene assigned.
- CDP-1,2-ditetradec-7-enoylglycerol + Glycerol 3-phosphate => CMP + H+ + Phosphatidylglycerophosphate (ditetradec-7-enoyl, n-C14:1) in the cytosol. Phosphatidylglycerol synthase (n-C14:1), encoded by WP_019018245.1.
- CDP-1,2-ditetradec-7-enoylglycerol + L-Serine => CMP + H+ + Phosphatidylserine (ditetradec-7-enoyl, n-C14:1) in the cytosol. Phosphatidylserine syntase (n-C14:1), no gene assigned.
- H+ + Phosphatidylserine (ditetradec-7-enoyl, n-C14:1) => CO2 + Phosphatidylethanolamine (ditetradec-7-enoyl, n-C14:1) in the cytosol. Phosphatidylserine decarboxylase (n-C14:1), no gene assigned.
- H2O + 1,2-ditetradec-7-enoyl-sn-glycerol 3-phosphate => 1,2-Diacyl-sn-glycerol (ditetradec-7-enoyl, n-C14:1) + Phosphate in the cytosol. Phosphatidate phosphatase (n-C14:1), no gene assigned.
- 1,2-Diacyl-sn-glycerol (ditetradec-7-enoyl, n-C14:1) + ATP => ADP + H+ + 1,2-ditetradec-7-enoyl-sn-glycerol 3-phosphate in the cytosol. Diacylglycerol kinase (n-C14:1), encoded by WP_019017320.1 or WP_019019697.1.
- H2O + Tetradecanoyl-phosphate (n-C14:1) => 2 H+ + Phosphate + Tetradecenoate (n-C14:1) in the cytosol. Acylphosphatase (C14:1), encoded by WP_019017644.1.
- 2-Acyl-sn-glycero-3-phosphoethanolamine (n-C14:1) + ATP + Tetradecenoate (n-C14:1) => AMP + Phosphatidylethanolamine (ditetradec-7-enoyl, n-C14:1) + Diphosphate in the cytosol. 2-acyl-glycerophospho-ethanolamine acyltransferase (n-C14:1), encoded by WP_019019536.1.
- 2-Acyl-sn-glycero-3-phosphoglycerol (n-C14:1) + ATP + Tetradecenoate (n-C14:1) => AMP + Phosphatidylglycerol (ditetradec-7-enoyl, n-C14:1) + Diphosphate in the cytosol. 2-acyl-glycerophospho-glycerol acyltransferase (n-C14:1), encoded by WP_019019536.1.
- H+ + Palmitoyl-ACP (n-C16:0ACP) + Phosphate => Acyl carrier protein + Hexadecanoyl-phosphate (n-C16:0) in the cytosol. Acyl-(acyl carrier protein):phosphate acyltransferase (C16:0), encoded by WP_011506901.1 and WP_019018657.1.
- Glycerol 3-phosphate + Hexadecanoyl-phosphate (n-C16:0) => 1-hexadecanoyl-sn-glycerol 3-phosphate + H+ + Phosphate in the cytosol. Acyl-phosphate:glycerol-3-phosphate acyltransferase (C16:0), encoded by WP_019016869.1.
- 1-hexadecanoyl-sn-glycerol 3-phosphate + Palmitoyl-ACP (n-C16:0ACP) => Acyl carrier protein + 1,2-dihexadecanoyl-sn-glycerol 3-phosphate in the cytosol. 1-hexadecanoyl-sn-glycerol 3-phosphate O-acyltransferase (n-C16:0) (EC 2.3.1.51), encoded by WP_019017432.1 or WP_019020283.1.
- CTP + H+ + 1,2-dihexadecanoyl-sn-glycerol 3-phosphate => CDP-1,2-dihexadecanoylglycerol + Diphosphate in the cytosol. CDP-diacylglycerol synthetase (n-C16:0) (EC 2.7.7.41), encoded by WP_019019604.1.
- CDP-1,2-dihexadecanoylglycerol + Glycerol 3-phosphate => CMP + H+ + Phosphatidylglycerophosphate (dihexadecanoyl, n-C16:0) in the cytosol. Phosphatidylglycerol synthase (n-C16:0) (EC 2.7.8.5), encoded by WP_019018245.1.
- H2O + Phosphatidylglycerophosphate (dihexadecanoyl, n-C16:0) => Phosphatidylglycerol (dihexadecanoyl, n-C16:0) + Phosphate in the cytosol. Phosphatidylglycerol phosphate phosphatase (n-C16:0) (EC 3.1.3.27), encoded by WP_019017167.1.
- CDP-1,2-dihexadecanoylglycerol + L-Serine => CMP + H+ + Phosphatidylserine (dihexadecanoyl, n-C16:0) in the cytosol. Phosphatidylserine syntase (n-C16:0) (EC 2.7.8.8), encoded by WP_019020236.1.
- H+ + Phosphatidylserine (dihexadecanoyl, n-C16:0) => CO2 + Phosphatidylethanolamine (dihexadecanoyl, n-C16:0) in the cytosol. Phosphatidylserine decarboxylase (n-C16:0) (EC 4.1.1.65), encoded by WP_019017239.1.
- H2O + 1,2-dihexadecanoyl-sn-glycerol 3-phosphate => 1,2-Diacyl-sn-glycerol (dihexadecanoyl, n-C16:0) + Phosphate in the cytosol. Phosphatidate phosphatase (n-C16:0) (EC 3.1.3.4), no gene assigned.
- 1,2-Diacyl-sn-glycerol (dihexadecanoyl, n-C16:0) + ATP => ADP + H+ + 1,2-dihexadecanoyl-sn-glycerol 3-phosphate in the cytosol. Diacylglycerol kinase (n-C16:0) (EC 2.7.1.107), encoded by WP_019017320.1 or WP_019019697.1.
- H2O + Hexadecanoyl-phosphate (n-C16:0) => 2 H+ + Hexadecanoate (n-C16:0) + Phosphate in the cytosol. Acylphosphatase (C16:0), encoded by WP_019017644.1.
- 2-Acyl-sn-glycero-3-phosphoethanolamine (n-C16:0) + ATP + Hexadecanoate (n-C16:0) => AMP + Phosphatidylethanolamine (dihexadecanoyl, n-C16:0) + Diphosphate in the cytosol. 2-acyl-glycerophospho-ethanolamine acyltransferase (n-C16:0) (EC 2.3.1.40), encoded by WP_019019536.1.
- 2-Acyl-sn-glycero-3-phosphoglycerol (n-C16:0) + ATP + Hexadecanoate (n-C16:0) => AMP + Phosphatidylglycerol (dihexadecanoyl, n-C16:0) + Diphosphate in the cytosol. 2-acyl-glycerophospho-glycerol acyltransferase (n-C16:0), encoded by WP_019019536.1.
- H+ + Cis-hexadec-9-enoyl-[acyl-carrier protein] (n-C16:1) + Phosphate => Acyl carrier protein + Hexadecanoyl-phosphate (n-C16:1) in the cytosol. Acyl-(acyl carrier protein):phosphate acyltransferase (C16:1), encoded by WP_011506901.1 and WP_019018657.1.
- Glycerol 3-phosphate + Hexadecanoyl-phosphate (n-C16:1) => 1-hexadec-9-enoyl-sn-glycerol 3-phosphate + H+ + Phosphate in the cytosol. Acyl-phosphate:glycerol-3-phosphate acyltransferase (C16:1), encoded by WP_019016869.1.
- 1-hexadec-9-enoyl-sn-glycerol 3-phosphate + Cis-hexadec-9-enoyl-[acyl-carrier protein] (n-C16:1) => Acyl carrier protein + 1,2-dihexadec-9-enoyl-sn-glycerol 3-phosphate in the cytosol. 1-hexadec-7-enoyl-sn-glycerol 3-phosphate O-acyltransferase (n-C16:1) (EC 2.3.1.51), encoded by WP_019020283.1.
- CTP + H+ + 1,2-dihexadec-9-enoyl-sn-glycerol 3-phosphate => CDP-1,2-dihexadec-9-enoylglycerol + Diphosphate in the cytosol. CDP-diacylglycerol synthetase (n-C16:1) (EC 2.7.7.41), encoded by WP_019019604.1.
- CDP-1,2-dihexadec-9-enoylglycerol + Glycerol 3-phosphate => CMP + H+ + Phosphatidylglycerophosphate (dihexadec-9-enoyl, n-C16:1) in the cytosol. Phosphatidylglycerol synthase (n-C16:1) (EC 2.7.8.5), encoded by WP_019018245.1.
- H2O + Phosphatidylglycerophosphate (dihexadec-9-enoyl, n-C16:1) => Phosphatidylglycerol (dihexadec-9-enoyl, n-C16:1) + Phosphate in the cytosol. Phosphatidylglycerol phosphate phosphatase (n-C16:1) (EC 3.1.3.27), encoded by WP_019017167.1.
- CDP-1,2-dihexadec-9-enoylglycerol + L-Serine => CMP + H+ + Phosphatidylserine (dihexadec-9-enoyl, n-C16:1) in the cytosol. Phosphatidylserine syntase (n-C16:1) (EC 2.7.8.8), encoded by WP_019020236.1.
- H+ + Phosphatidylserine (dihexadec-9-enoyl, n-C16:1) => CO2 + Phosphatidylethanolamine (dihexadec-9enoyl, n-C16:1) in the cytosol. Phosphatidylserine decarboxylase (n-C16:1) (EC 4.1.1.65), encoded by WP_019017239.1.
- H2O + 1,2-dihexadec-9-enoyl-sn-glycerol 3-phosphate => 1,2-Diacyl-sn-glycerol (dihexadec-9-enoyl, n-C16:1) + Phosphate in the cytosol. Phosphatidate phosphatase (n-C16:1), no gene assigned.
- 1,2-Diacyl-sn-glycerol (dihexadec-9-enoyl, n-C16:1) + ATP => ADP + H+ + 1,2-dihexadec-9-enoyl-sn-glycerol 3-phosphate in the cytosol. Diacylglycerol kinase (n-C16:1), encoded by WP_019017320.1 or WP_019019697.1.
- H2O + Hexadecanoyl-phosphate (n-C16:1) => 2 H+ + Hexadecenoate (n-C16:1) + Phosphate in the cytosol. Acylphosphatase (C16:1), encoded by WP_019017644.1.
- 2-Acyl-sn-glycero-3-phosphoethanolamine (n-C16:1) + ATP + Hexadecenoate (n-C16:1) => AMP + Phosphatidylethanolamine (dihexadec-9enoyl, n-C16:1) + Diphosphate in the cytosol. 2-acyl-glycerophospho-ethanolamine acyltransferase (n-C16:1), encoded by WP_019019536.1.
- 2-Acyl-sn-glycero-3-phosphoglycerol (n-C16:1) + ATP + Hexadecenoate (n-C16:1) => AMP + Phosphatidylglycerol (dihexadec-9-enoyl, n-C16:1) + Diphosphate in the cytosol. 2-acyl-glycerophospho-glycerol acyltransferase (n-C16:1), encoded by WP_019019536.1.
- H+ + Octadecanoyl-ACP (n-C18:0ACP) + Phosphate => Acyl carrier protein + Octadecanoyl-phosphate (n-C18:0) in the cytosol. Acyl-(acyl carrier protein):phosphate acyltransferase (C18:0), encoded by WP_011506901.1 and WP_019018657.1.
- Glycerol 3-phosphate + Octadecanoyl-phosphate (n-C18:0) => 1-octadecanoyl-sn-glycerol 3-phosphate + H+ + Phosphate in the cytosol. Acyl-phosphate:glycerol-3-phosphate acyltransferase (C18:0), encoded by WP_019016869.1.
- 1-octadecanoyl-sn-glycerol 3-phosphate + Octadecanoyl-ACP (n-C18:0ACP) => Acyl carrier protein + 1,2-dioctadecanoyl-sn-glycerol 3-phosphate in the cytosol. 1-octadecanoyl-sn-glycerol 3-phosphate O-acyltransferase (n-C18:0) (EC 2.3.1.51), encoded by WP_019020283.1.
- CTP + H+ + 1,2-dioctadecanoyl-sn-glycerol 3-phosphate => CDP-1,2-dioctadecanoylglycerol + Diphosphate in the cytosol. CDP-diacylglycerol synthetase (n-C18:0) (EC 2.7.7.41), encoded by WP_019019604.1.
- CDP-1,2-dioctadecanoylglycerol + Glycerol 3-phosphate => CMP + H+ + Phosphatidylglycerophosphate (dioctadecanoyl, n-C18:0) in the cytosol. Phosphatidylglycerol synthase (n-C18:0) (EC 2.7.8.5), encoded by WP_019018245.1.
- H2O + Phosphatidylglycerophosphate (dioctadecanoyl, n-C18:0) => Phosphatidylglycerol (dioctadecanoyl, n-C18:0) + Phosphate in the cytosol. Phosphatidylglycerol phosphate phosphatase (n-C18:0) (EC 3.1.3.27), encoded by WP_019017167.1.
- CDP-1,2-dioctadecanoylglycerol + L-Serine => CMP + H+ + Phosphatidylserine (dioctadecanoyl, n-C18:0) in the cytosol. Phosphatidylserine syntase (n-C18:0) (EC 2.7.8.8), encoded by WP_019020236.1.
- H+ + Phosphatidylserine (dioctadecanoyl, n-C18:0) => CO2 + Phosphatidylethanolamine (dioctadecanoyl, n-C18:0) in the cytosol. Phosphatidylserine decarboxylase (n-C18:0) (EC 4.1.1.65), encoded by WP_019017239.1.
- H2O + 1,2-dioctadecanoyl-sn-glycerol 3-phosphate => 1,2-Diacyl-sn-glycerol (dioctadecanoyl, n-C18:0) + Phosphate in the cytosol. Phosphatidate phosphatase (n-C18:0), no gene assigned.
- 1,2-Diacyl-sn-glycerol (dioctadecanoyl, n-C18:0) + ATP => ADP + H+ + 1,2-dioctadecanoyl-sn-glycerol 3-phosphate in the cytosol. Diacylglycerol kinase (n-C18:0), encoded by WP_019017320.1 or WP_019019697.1.
- H2O + Octadecanoyl-phosphate (n-C18:0) => 2 H+ + Octadecanoate (n-C18:0) + Phosphate in the cytosol. Acylphosphatase (C18:0), encoded by WP_019017644.1.
- 2-Acyl-sn-glycero-3-phosphoethanolamine (n-C18:0) + ATP + Octadecanoate (n-C18:0) => AMP + Phosphatidylethanolamine (dioctadecanoyl, n-C18:0) + Diphosphate in the cytosol. 2-acyl-glycerophospho-ethanolamine acyltransferase (n-C18:0) (EC 2.3.1.40), encoded by WP_019019536.1.
- 2-Acyl-sn-glycero-3-phosphoglycerol (n-C18:0) + ATP + Octadecanoate (n-C18:0) => AMP + Phosphatidylglycerol (dioctadecanoyl, n-C18:0) + Diphosphate in the cytosol. 2-acyl-glycerophospho-glycerol acyltransferase (n-C18:0), encoded by WP_019019536.1.
- H+ + Cis-octadec-11-enoyl-[acyl-carrier protein] (n-C18:1) + Phosphate => Acyl carrier protein + Octadecanoyl-phosphate (n-C18:1) in the cytosol. Acyl-(acyl carrier protein):phosphate acyltransferase (C18:1), encoded by WP_011506901.1 and WP_019018657.1.
- Glycerol 3-phosphate + Octadecanoyl-phosphate (n-C18:1) => 1-octadec-11-enoyl-sn-glycerol 3-phosphate + H+ + Phosphate in the cytosol. Acyl-phosphate:glycerol-3-phosphate acyltransferase (C18:1), encoded by WP_019016869.1.
- 1-octadec-11-enoyl-sn-glycerol 3-phosphate + Cis-octadec-11-enoyl-[acyl-carrier protein] (n-C18:1) => Acyl carrier protein + 1,2-dioctadec-11-enoyl-sn-glycerol 3-phosphate in the cytosol. 1-octadec-7-enoyl-sn-glycerol 3-phosphate O-acyltransferase (n-C18:1) (EC 2.3.1.51), encoded by WP_019020283.1.
- CTP + H+ + 1,2-dioctadec-11-enoyl-sn-glycerol 3-phosphate => CDP-1,2-dioctadec-11-enoylglycerol + Diphosphate in the cytosol. CDP-diacylglycerol synthetase (n-C18:1) (EC 2.7.7.41), encoded by WP_019019604.1.
- CDP-1,2-dioctadec-11-enoylglycerol + Glycerol 3-phosphate => CMP + H+ + Phosphatidylglycerophosphate (dioctadec-11-enoyl, n-C18:1) in the cytosol. Phosphatidylglycerol synthase (n-C18:1) (EC 2.7.8.5), encoded by WP_019018245.1.
- H2O + Phosphatidylglycerophosphate (dioctadec-11-enoyl, n-C18:1) => Phosphatidylglycerol (dioctadec-11-enoyl, n-C18:1) + Phosphate in the cytosol. Phosphatidylglycerol phosphate phosphatase (n-C18:1) (EC 3.1.3.27), encoded by WP_019017167.1.
- CDP-1,2-dioctadec-11-enoylglycerol + L-Serine => CMP + H+ + Phosphatidylserine (dioctadec-11-enoyl, n-C18:1) in the cytosol. Phosphatidylserine syntase (n-C18:1) (EC 2.7.8.8), encoded by WP_019020236.1.
- H+ + Phosphatidylserine (dioctadec-11-enoyl, n-C18:1) => CO2 + Phosphatidylethanolamine (dioctadec-11-enoyl, n-C18:1) in the cytosol. Phosphatidylserine decarboxylase (n-C18:1) (EC 4.1.1.65), encoded by WP_019017239.1.
- H2O + 1,2-dioctadec-11-enoyl-sn-glycerol 3-phosphate => 1,2-Diacyl-sn-glycerol (dioctadec-11-enoyl, n-C18:1) + Phosphate in the cytosol. Phosphatidate phosphatase (n-C18:1), no gene assigned.
- 1,2-Diacyl-sn-glycerol (dioctadec-11-enoyl, n-C18:1) + ATP => ADP + H+ + 1,2-dioctadec-11-enoyl-sn-glycerol 3-phosphate in the cytosol. Diacylglycerol kinase (n-C18:1), encoded by WP_019017320.1 or WP_019019697.1.
- H2O + Octadecanoyl-phosphate (n-C18:1) => 2 H+ + Octadecenoate (n-C18:1) + Phosphate in the cytosol. Acylphosphatase (C18:1), encoded by WP_019017644.1.
- 2-Acyl-sn-glycero-3-phosphoethanolamine (n-C18:1) + ATP + Octadecenoate (n-C18:1) => AMP + Phosphatidylethanolamine (dioctadec-11-enoyl, n-C18:1) + Diphosphate in the cytosol. 2-acyl-glycerophospho-ethanolamine acyltransferase (n-C18:1), encoded by WP_019019536.1.
- 2-Acyl-sn-glycero-3-phosphoglycerol (n-C18:1) + ATP + Octadecenoate (n-C18:1) => AMP + Phosphatidylglycerol (dioctadec-11-enoyl, n-C18:1) + Diphosphate in the cytosol. 2-acyl-glycerophospho-glycerol acyltransferase (n-C18:1), encoded by WP_019019536.1.
- Sn-Glycero-3-phosphocholine + H2O => Choline + Glycerol 3-phosphate + H+ in the cytosol. Glycerophosphodiester phosphodiesterase (Glycerophosphocholine) (EC 3.1.4.46), encoded by WP_019018368.1 or WP_019020111.1 or WP_026300467.1.
- Dodecanoyl-ACP (n-C12:0ACP) + Glycerol 3-phosphate => 1-dodecanoyl-sn-glycerol 3-phosphate + Acyl carrier protein in the cytosol. Glycerol-3-phosphate acyltransferase (C12:0) (EC 2.3.1.15), encoded by WP_019016946.1.

Subsystem: Glycerophospholipid metabolism